Inorganic Ion Transport and Metabolism in Chryseobacterium polytrichastri DSM 26899
Subsystem of EMBL GEMs Chryseobacterium polytrichastri DSM 26899, a genome-scale metabolic model of Chryseobacterium polytrichastri DSM 26899. It holds 28 reactions and 22 genes.
The model file names no subsystems; reactions are grouped by the subsystem or pathway that their identifiers have in BiGG, VMH, KEGG or MetaCyc, so a group may be only a fragment of its pathway.

- Arsenate + 2 Reduced glutathione → Arsenite + Oxidized glutathione + H2O in the cytosol. Arsenate reductase (EC 1.20.4.1), encoded by WP_073293065.1.
- Calcium [cytosol] + Sodium [periplasm] ⇌ Sodium [cytosol] + Calcium [periplasm]. Calcium / sodium antiporter (1:1), no gene assigned.
- Cadmium [periplasm] → Cadmium [cytosol]. Cadmium (+2) transport in via permease (no H+), no gene assigned.
- H+ [cytosol] + 2 Chloride [periplasm] → 2 Chloride [cytosol] + H+ [periplasm]. Chloride transport out via proton antiport (2:1) (periplasm), encoded by WP_073290666.1 or WP_073293907.1.
- 4 Cu+ + 4 H+ + O2 → 4 Cu2+ + 2 H2O in the periplasm. Cuprous Oxidase (Cu+1) (EC 1.16.3), encoded by WP_083547172.1.
- Cu2+ [periplasm] → Cu2+ [cytosol]. Copper transport in via permease (no H+), no gene assigned.
- ATP [cytosol] + H2O [cytosol] + Fe2+ [periplasm] → ADP [cytosol] + Fe2+ [cytosol] + H+ [cytosol] + Phosphate [cytosol]. Iron (II) transport via ABC system (periplasm), encoded by WP_073296029.1 or WP_073296639.1.
- ATP [cytosol] + H2O [cytosol] + Fe-enterobactin [periplasm] → ADP [cytosol] + Fe-enterobactin [cytosol] + H+ [cytosol] + Phosphate [cytosol]. Fe-enterobactin transport via ABC system (periplasm) (EC 3.6.3.34), no gene assigned.
- 2 Fe-enterobactin + Reduced riboflavin → 2 Enterochelin + 2 Fe2+ + 2 H+ + Riboflavin in the cytosol. Fe-enterobactin reduction (Fe(III)-unloading), no gene assigned.
- Enterochelin [periplasm] + H+ [periplasm] → H+ [cytosol] + Enterochelin [extracellular space]. Enterochelin transport (secretion periplasm), encoded by WP_073290825.1.
- 4 Fe2+ + 4 H+ + O2 → 4 Fe3+ + 2 H2O in the periplasm. Ferroxidase (EC 1.16.3.1), encoded by WP_083547172.1.
- ATP [cytosol] + H2O [cytosol] + Magnesium [periplasm] → ADP [cytosol] + H+ [cytosol] + Magnesium [cytosol] + Phosphate [cytosol]. Magnesium (Mg+2) ABC transporter (ubtake, periplasm) (EC 3.6.3.2), encoded by WP_073291728.1 or WP_073291747.1 or WP_073294561.1.
- Sodium [cytosol] + 2 H+ [periplasm] → 2 H+ [cytosol] + Sodium [periplasm]. Sodium proton antiporter (H:NA is 2) (periplasm), encoded by WP_073290482.1.
- Sodium [cytosol] + H+ [periplasm] → H+ [cytosol] + Sodium [periplasm]. Sodium transport out via proton antiport (cytoplasm to periplasm), encoded by WP_073292640.1 or WP_073293638.1 or WP_073294239.1 or WP_083547166.1.
- Ammonium [periplasm] ⇌ Ammonium [cytosol]. Ammonia reversible transport (periplasm), encoded by WP_073297708.1 (can also be spontaneous).
- ATP [cytosol] + H2O [cytosol] + Nickel [periplasm] → ADP [cytosol] + H+ [cytosol] + Nickel [cytosol] + Phosphate [cytosol]. Nickel transport via ABC system (uptake, periplasm) (EC 3.6.3.24), encoded by WP_073291747.1.
- Nitrite [cytosol] + Nitrate [periplasm] → Nitrate [cytosol] + Nitrite [periplasm]. Nitrate transport in via nitrite antiport (periplasm), no gene assigned.
- O2 [periplasm] ⇌ O2 [cytosol]. O2 transport via diffusion (periplasm), spontaneous (no gene).
- H+ [periplasm] + Phosphate [periplasm] ⇌ H+ [cytosol] + Phosphate [cytosol]. Phosphate reversible transport via symport (periplasm), encoded by WP_073290180.1 or WP_073296218.1.
- H+ [periplasm] + Salmochelin-S2-Fe-III [extracellular space] → H+ [cytosol] + Salmochelin-S2-Fe-III [periplasm]. Salmochelin s2 Fe III import, encoded by WP_073296015.1.
- ATP [cytosol] + H2O [cytosol] + Salmochelin-S2-Fe-III [periplasm] → ADP [cytosol] + H+ [cytosol] + Phosphate [cytosol] + Salmochelin-S2-Fe-III [cytosol]. Salmochelin s2 Fe III transport via ABC system periplasm, no gene assigned.
- Reduced riboflavin + 2 Salmochelin-S2-Fe-III → 2 Fe2+ + 2 H+ + Riboflavin + 2 Salmochelin-S2 in the cytosol. Salmochelin s2 Fe III reduction and offloading, no gene assigned.
- H2O + Salmochelin-S2 → Salmochelin-S1 + Salmochelin-SX in the cytosol. Salmochelin s2 hydrolase, no gene assigned.
- H2O + Salmochelin-S1 → 2,3-dihydroxybenzoylserine + Salmochelin-SX in the cytosol. Salmochelin s1 hydrolase, no gene assigned.
- H+ [periplasm] + Sulfate [periplasm] → H+ [cytosol] + Sulfate [cytosol]. Sulfate transport in via proton symport (periplasm to cytoplasm), no gene assigned.
- ATP [cytosol] + H2O [cytosol] + Zinc [cytosol] → ADP [cytosol] + H+ [cytosol] + Phosphate [cytosol] + Zinc [periplasm]. Zinc (Zn+2) ABC transporter, efflux (periplasm) (EC 3.6.3.5), encoded by WP_073296071.1.
- H+ [periplasm] + Potassium [periplasm] → H+ [cytosol] + Potassium [cytosol]. Potassium transport in via proton symport (periplasm), encoded by WP_073291698.1.
- Potassium [cytosol] + H+ [periplasm] → H+ [cytosol] + Potassium [periplasm]. Potassium transport out via proton antiport (periplasm), encoded by WP_073292640.1 or WP_073293293.1.